# RNA processing > RNA 3'-end processing > mRNA polyadenylation > Cleavage Stimulatory Factor (CstF) complex > component CstF77/Rna14

Organism: Phyllostachys edulis
Source: MapMan bin assignment (PLAZA 5.0)

Genes assigned to this bin (2):
- PH02Gene11803
- PH02Gene40052

Identifier: 16.3.1.3.1
Parent bin: RNA processing > RNA 3'-end processing > mRNA polyadenylation > Cleavage Stimulatory Factor (CstF) complex
